Organism: Homo sapiens

Predicted complexes listed under this subunit:
1. A2ML1, IVL, [this subunit], SERPINB4 [hu.MAP3]
2. PPL, CALML3, [this subunit], SERPINB5 [hu.MAP3]
3. [this subunit], EIPR1, VPS53, VPS52, VPS50, VPS54, VPS51 [hu.MAP2]
4. S100A9, ACP3, GM2A, TYMP, [this subunit], SERPINB3, LCN2 [hu.MAP3]
5. A2ML1, IVL, TYMP, [this subunit], S100A11, SERPINB4, LCN2 [hu.MAP3]

Subunit: CRABP2